Pyruvate fermentation in Propionispora vibrioides

Class: Fermentation. Proteins placed by automatic annotation (unreviewed entries).

Sub-pathway: formate from pyruvate
Step 1 of 1: formate C-acetyltransferase (EC 2.3.1.54). Genes: SAMN04490178_11745 (A0A1H8WRB0)
  formate + acetyl-CoA = pyruvate + CoA [RHEA:11844]
